Organism: Bos taurus

Inferred computationally, by protein orthology, from the curated human pathway; names of forms and residue numbers follow that pathway's proteins.

Steps (the source gives no order; links and order are inferred where one step's product is used by another):

1. CRLF1 binds CLCF1
Inputs: A0A3Q1MQM6 + CLCF1
Outputs: CRLF1:CLCF1
Compartment: extracellular region
Where:
  CRLF1:CLCF1 = complex of A0A3Q1MQM6, CLCF1
PMID: 10966616, 15450249
Next: step 2

2. CRLF1:CLCF1 binds CNTRF
Inputs: CRLF1:CLCF1 [extracellular region] + CNTFR [plasma membrane]
Outputs: CNTFR:CRLF1:CLCF1 [plasma membrane]
Where:
  CNTFR:CRLF1:CLCF1 = complex of CRLF1:CLCF1, CNTFR
PMID: 10966616, 18246092, 21715184, 11294841, 8552649, 7852997

3. gp130:JAKs bind CNTFR
Inputs: CNTF:CNTFR,CRLF1:CLCF1:CNTFR + IL6ST:JAK1, JAK2, (TYK2)
Outputs: CNTF:CNTFR,CRLF1:CLCF1:CNTFR:IL6ST:JAK1, JAK2, (TYK2)
Compartment: plasma membrane
Where:
  CNTF:CNTFR,CRLF1:CLCF1:CNTFR = any of CNTF:CNTFR, CNTFR:CRLF1:CLCF1
  CNTF:CNTFR = complex of CNTFR, CNTF
  IL6ST:JAK1, JAK2, (TYK2) = complex of JAK1, JAK2, (TYK2), IL6ST
  JAK1, JAK2, (TYK2) = any of JAK1, JAK2, TYK2
  CNTF:CNTFR,CRLF1:CLCF1:CNTFR:IL6ST:JAK1, JAK2, (TYK2) = complex of CNTF:CNTFR,CRLF1:CLCF1:CNTFR, IL6ST:JAK1, JAK2, (TYK2)
PMID: 9143707, 12707266, 8552649, 7852997
Next: step 5

4. JAKs bind LIFR
Inputs: JAK1, JAK2, (TYK2) [cytosol] + LIFR [plasma membrane]
Outputs: JAKs:LIFR [plasma membrane]
Where:
  JAKs:LIFR = complex of JAK1, JAK2, (TYK2), LIFR
PMID: 8272873, 10586060
Next: step 5, step 6, step 7, step 8

5. LIFR:JAKs bind gp130:JAKs:CNTFR
Inputs: JAKs:LIFR + CNTF:CNTFR,CRLF1:CLCF1:CNTFR:IL6ST:JAK1, JAK2, (TYK2)
Outputs: CNTF:CNTFR,CRLF1:CLCF1:CNTFR:gp130:JAKs:LIFR:JAKs
Compartment: plasma membrane
Where:
  CNTF:CNTFR,CRLF1:CLCF1:CNTFR:gp130:JAKs:LIFR:JAKs = complex of JAKs:LIFR, CNTF:CNTFR,CRLF1:CLCF1:CNTFR:IL6ST:JAK1, JAK2, (TYK2)
PMID: 11943154, 9238703, 16051226, 21715184, 8390097

6. CTF1 binds LIFR:JAKs
Inputs: CTF1 [extracellular region] + JAKs:LIFR [plasma membrane]
Outputs: CTF1:LIFR:JAKs [plasma membrane]
Where:
  CTF1:LIFR:JAKs = complex of CTF1, JAKs:LIFR
PMID: 7862649, 7738033, 10583628, 11834704

7. OSM binds LIFR:JAKs,OSMR:JAKs
Inputs: JAKs:LIFR [plasma membrane] + OSM [extracellular region]
Outputs: OSM:OSMR,LIFR [plasma membrane]
Where:
  OSM:OSMR,LIFR = complex of JAKs:LIFR, OSM
PMID: 10579456, 2779549, 15450253, 3117884, 8119965, 12811586

8. LIF binds LIFR
Inputs: JAKs:LIFR [plasma membrane] + LIF [extracellular region]
Outputs: LIF:LIFR:JAKs [plasma membrane]
Where:
  LIF:LIFR:JAKs = complex of JAKs:LIFR, LIF
PMID: 15519241, 12601009, 3127201, 1566332, 12410313, 1457124, 9334309

9. OSM,LIF,CTF1 receptor complex binds gp130
Inputs: LIF,OSM,CTF1 receptor complex + IL6ST
Outputs: LIF,OSM receptor complex:gp130
Compartment: plasma membrane
Where:
  LIF,OSM,CTF1 receptor complex = any of LIF:LIFR:JAKs, OSM:OSMR,LIFR, CTF1:LIFR:JAKs
  LIF,OSM receptor complex:gp130 = complex of LIF,OSM,CTF1 receptor complex, IL6ST
PMID: 15519241, 2779549

10. CNTF binds CNTFR complex
Inputs: CNTFR [plasma membrane] + CNTF [extracellular region]
Outputs: CNTF:CNTFR [plasma membrane]
PMID: 10812968, 8627290, 7852997

Participating genes (12): A0A3Q1MQM6, CLCF1, CNTF, CNTFR, CTF1, IL6ST, JAK1, JAK2, LIF, LIFR, OSM, TYK2

Name of the pathway: IL-6-type cytokine receptor ligand interactions
Reactome R-BTA-6788467

Parent pathway: Interleukin-6 family signaling

PMID: 12773095, 9716487